Lanosterol biosynthesis in Enhydra lutris kenyoni

Class: Terpene metabolism. Proteins placed by automatic annotation (unreviewed entries).

Sub-pathway: lanosterol from farnesyl diphosphate
Step 1 of 3: squalene synthase (EC 2.5.1.21). Genes: LOC111156663 (A0A2Y9KIJ9)
  2 (2E,6E)-farnesyl diphosphate + NADPH + H(+) = squalene + 2 diphosphate + NADP(+) [RHEA:32295]
  2 (2E,6E)-farnesyl diphosphate + NADH + H(+) = squalene + 2 diphosphate + NAD(+) [RHEA:32299]
  presqualene diphosphate + NADH + H(+) = squalene + diphosphate + NAD(+) [RHEA:22228]
  presqualene diphosphate + NADPH + H(+) = squalene + diphosphate + NADP(+) [RHEA:22232]
  2 (2E,6E)-farnesyl diphosphate = presqualene diphosphate + diphosphate [RHEA:22672]
Step 1 of 3: squalene synthase (EC 2.5.1.21). Genes: LOC111156663 (A0A2Y9KIK3)
  2 (2E,6E)-farnesyl diphosphate + NADPH + H(+) = squalene + 2 diphosphate + NADP(+) [RHEA:32295]
  2 (2E,6E)-farnesyl diphosphate + NADH + H(+) = squalene + 2 diphosphate + NAD(+) [RHEA:32299]
  presqualene diphosphate + NADPH + H(+) = squalene + diphosphate + NADP(+) [RHEA:22232]
  2 (2E,6E)-farnesyl diphosphate = presqualene diphosphate + diphosphate [RHEA:22672]
  presqualene diphosphate + NADH + H(+) = squalene + diphosphate + NAD(+) [RHEA:22228]
Step 1 of 3: squalene synthase (EC 2.5.1.21). Genes: LOC111156663 (A0A2Y9KQ27)
  2 (2E,6E)-farnesyl diphosphate + NADH + H(+) = squalene + 2 diphosphate + NAD(+) [RHEA:32299]
  2 (2E,6E)-farnesyl diphosphate + NADPH + H(+) = squalene + 2 diphosphate + NADP(+) [RHEA:32295]
  presqualene diphosphate + NADPH + H(+) = squalene + diphosphate + NADP(+) [RHEA:22232]
  2 (2E,6E)-farnesyl diphosphate = presqualene diphosphate + diphosphate [RHEA:22672]
  presqualene diphosphate + NADH + H(+) = squalene + diphosphate + NAD(+) [RHEA:22228]
Step 2 of 3: squalene monooxygenase (EC 1.14.14.17). Genes: LOC111146730 (A0A2Y9JAR7)
  squalene + reduced [NADPH--hemoprotein reductase] + O2 = (S)-2,3-epoxysqualene + oxidized [NADPH--hemoprotein reductase] + H2O + H(+) [RHEA:25282]
